Porphyrin metabolism - Cronobacter universalis
KEGG pathway cui00860
Organism: Cronobacter universalis (Prokaryotes > Bacteria > Enterobacteria > Cronobacter)
Derived from the reference map by orthology, which does not show that the pathway is active here.
Class: Metabolism > Metabolism of cofactors and vitamins

Porphyrins are a group of chemical compounds with the backbone ring structure consisting of four linked pyrrole units. Metal complexes of porphyrins, as well as those of corrinoids with the one-carbon shorter ring structure, play important biological roles. They include iron-containing heme, magnesium-containing chlorophyll, nickel-containing coenzyme F430 and cobalt-containing cobamide (such as vitamin B12 coenzyme) as shown in this map.

Heme biosynthesis, plants and bacteria, glutamate => heme (module M00121, complete in this genome):
1) L-Glutamate => L-Glutamyl-tRNA(Glu). tRNA(Glu) + L-Glutamate + ATP <=> L-Glutamyl-tRNA(Glu) + Diphosphate + AMP (R05578, EC 6.1.1.17). Catalysed by glutamyl-tRNA synthetase: gltX (AFK65_14150).
2) L-Glutamyl-tRNA(Glu) => (S)-4-Amino-5-oxopentanoate. L-Glutamyl-tRNA(Glu) + NADPH + H+ <=> (S)-4-Amino-5-oxopentanoate + tRNA(Glu) + NADP+ (R04109, EC 1.2.1.70). Catalysed by glutamyl-tRNA reductase: hemA (AFK65_11445).
3) (S)-4-Amino-5-oxopentanoate => 5-Aminolevulinate. 5-Aminolevulinate <=> (S)-4-Amino-5-oxopentanoate (R02272, EC 5.4.3.8). Catalysed by glutamate-1-semialdehyde 2,1-aminomutase: AFK65_03875.
4) 5-Aminolevulinate => Porphobilinogen. 2 5-Aminolevulinate <=> Porphobilinogen + 2 H2O (R00036, EC 4.2.1.24). Catalysed by porphobilinogen synthase: AFK65_04690.
5) Porphobilinogen => Hydroxymethylbilane. 4 Porphobilinogen + H2O <=> Hydroxymethylbilane + 4 Ammonia (R00084, EC 2.5.1.61). Catalysed by hydroxymethylbilane synthase: hemC (AFK65_01280).
6) Hydroxymethylbilane => Uroporphyrinogen III. Hydroxymethylbilane <=> Uroporphyrinogen III + H2O (R03165, EC 4.2.1.75). Catalysed by uroporphyrinogen-III synthase: hemD (AFK65_01275).
7) Uroporphyrinogen III => Coproporphyrinogen III. Uroporphyrinogen III <=> Coproporphyrinogen III + 4 CO2 (R03197, EC 4.1.1.37). Catalysed by uroporphyrinogen decarboxylase: hemE (AFK65_01665).
8) Coproporphyrinogen III => Protoporphyrinogen IX. Coproporphyrinogen III + Oxygen <=> Protoporphyrinogen IX + 2 CO2 + 2 H2O (R03220, EC 1.3.3.3). Catalysed by coproporphyrinogen III oxidase: AFK65_14275. Alternatively: Coproporphyrinogen III + 2 S-Adenosyl-L-methionine <=> Protoporphyrinogen IX + 2 CO2 + 2 L-Methionine + 2 5'-Deoxyadenosine (R06895, EC 1.3.98.3). Catalysed by oxygen-independent coproporphyrinogen III oxidase: AFK65_19655.
9) Protoporphyrinogen IX => Protoporphyrin. Protoporphyrinogen IX + 3 Quinone <=> Protoporphyrin + 3 Hydroquinone (R09489, EC 1.3.5.3). Catalysed by menaquinone-dependent protoporphyrinogen oxidase: hemG (AFK65_01495).
10) Protoporphyrin => Heme. Protoporphyrin + Fe2+ <=> Heme + 2 H+ (R00310, EC 4.98.1.1). Catalysed by protoporphyrin/coproporphyrin ferrochelatase: AFK65_05305.

Siroheme biosynthesis, glutamyl-tRNA => siroheme (module M00846, complete in this genome):
1) L-Glutamyl-tRNA(Glu) => (S)-4-Amino-5-oxopentanoate. Reaction R04109 (hemA), as in step 2 of module M00121.
2) (S)-4-Amino-5-oxopentanoate => 5-Aminolevulinate. Reaction R02272 (AFK65_03875), as in step 3 of module M00121.
3) 5-Aminolevulinate => Porphobilinogen. Reaction R00036 (AFK65_04690), as in step 4 of module M00121.
4) Porphobilinogen => Hydroxymethylbilane. Reaction R00084 (hemC), as in step 5 of module M00121.
5) Hydroxymethylbilane => Uroporphyrinogen III. Reaction R03165 (hemD), as in step 6 of module M00121.
6) Uroporphyrinogen III => Precorrin 2. 2 S-Adenosyl-L-methionine + Uroporphyrinogen III <=> 2 S-Adenosyl-L-homocysteine + Precorrin 2 (R03194, EC 2.1.1.107). Catalysed by uroporphyrin-III C-methyltransferase / precorrin-2 dehydrogenase / sirohydrochlorin ferrochelatase: cysG (AFK65_18200), AFK65_15465; uroporphyrin-III C-methyltransferase: AFK65_01270.
7) Precorrin 2 => Sirohydrochlorin. Precorrin 2 + NAD+ <=> Sirohydrochlorin + NADH + H+ (R03947, EC 1.3.1.76). Catalysed by uroporphyrin-III C-methyltransferase / precorrin-2 dehydrogenase / sirohydrochlorin ferrochelatase: cysG, AFK65_15465.
8) Sirohydrochlorin => Siroheme. Siroheme + 2 H+ <=> Fe2+ + Sirohydrochlorin (R02864, EC 4.99.1.4). Catalysed by uroporphyrin-III C-methyltransferase / precorrin-2 dehydrogenase / sirohydrochlorin ferrochelatase: cysG, AFK65_15465.

Further reactions:
* Cob(II)yrinate a,c diamide => Adenosyl cobyrinate a,c diamide. 2 ATP + 2 Cob(II)yrinate a,c diamide + [Reduced NADPH---hemoprotein reductase] <=> 2 Triphosphate + 2 Adenosyl cobyrinate a,c diamide + [Oxidized NADPH---hemoprotein reductase] (R12184, EC 2.5.1.17). Catalysed by cob(I)alamin adenosyltransferase: AFK65_11085.
* Coproporphyrin III => Fe-coproporphyrin III. Fe-coproporphyrin III + 2 H+ <=> Coproporphyrin III + Fe2+ (R11329, EC 4.99.1.9). Catalysed by protoporphyrin/coproporphyrin ferrochelatase: AFK65_05305.
* Cob(I)yrinate a,c diamide => Adenosyl cobyrinate a,c diamide. Cob(I)yrinate a,c diamide + ATP <=> Adenosyl cobyrinate a,c diamide + Triphosphate (R05220, EC 2.5.1.17). Catalysed by cob(I)alamin adenosyltransferase: AFK65_11085.
* Uroporphyrinogen I => Coproporphyrinogen I. Uroporphyrinogen I <=> Coproporphyrinogen I + 4 CO2 (R04972, EC 4.1.1.37). Catalysed by uroporphyrinogen decarboxylase: hemE.
* Fe2+ => Fe3+. Oxygen + 4 Fe2+ + 4 H+ <=> 4 Fe3+ + 2 H2O (R00078, EC 1.16.3.1). Catalysed by bacterioferritin: AFK65_18030.
* Heme => Heme O. Heme + H2O + trans,trans-Farnesyl diphosphate <=> Heme O + Diphosphate (R07411, EC 2.5.1.141). Catalysed by heme o synthase: AFK65_04980.
* Cob(I)alamin => Cobamide coenzyme. ATP + Cob(I)alamin <=> Triphosphate + Cobamide coenzyme (R01492, EC 2.5.1.17). Catalysed by cob(I)alamin adenosyltransferase: AFK65_11085.
* Cobinamide => Adenosyl cobinamide. ATP + Cobinamide <=> Triphosphate + Adenosyl cobinamide (R07268, EC 2.5.1.17). Catalysed by cob(I)alamin adenosyltransferase: AFK65_11085.

Compounds on the reference map, across all species:
L-Glutamate; Heme; Glycine; L-Threonine; Cobamide coenzyme; 5-Aminolevulinate; Bilirubin; Biliverdin; Cytochrome c; Cob(II)alamin; Siroheme; Cob(I)alamin; Porphobilinogen; Aquacob(III)alamin; Hydroxymethylbilane; Uroporphyrinogen III; Protoporphyrinogen IX; Hemoglobin; Chlorophyllide; Protoporphyrin; Precorrin 2; Uroporphyrin III; 4,5-Dioxopentanoate; Cyanocobalamin; Protochlorophyllide; L-Glutamyl-tRNA(Glu); Transferrin[Fe(II)]2; Dimethylbenzimidazole; Transferrin[Fe(III)]2; (R)-1-Aminopropan-2-ol; Coproporphyrinogen III; Aminoimidazole ribotide; Magnesium protoporphyrin; (S)-4-Amino-5-oxopentanoate; D-1-Aminopropan-2-ol O-phosphate; Magnesium protoporphyrin monomethyl ester; N1-(5-Phospho-alpha-D-ribosyl)-5,6-dimethylbenzimidazole; Chlorophyll a; Chlorophyll b; Uroporphyrinogen I; Uroporphyrin I; Coproporphyrinogen I; Coproporphyrin I; Coproporphyrin III; Precorrin 3A; Cobyrinate; Cobinamide; alpha-Ribazole; Coenzyme F430; Sirohydrochlorin; Apoferritin; Apotransferrin; Oxyhemoglobin; Myoglobin; Cytochrome a; Catalase; Peroxidase; (3Z)-Phycocyanobilin; Bilirubin beta-diglucuronide; L-Urobilinogen; I-Urobilinogen; D-Urobilinogen; L-Urobilin; Urobilin; D-Urobilin; Pheophytin a; Bacteriopheophytin; (3Z)-Phycoerythrobilin; (3Z)-Phytochromobilin; Precorrin 6Y; Precorrin 6X; Hydrogenobyrinate; Precorrin 3B; Precorrin 4; Precorrin 8X; Precorrin 5; Hydrogenobyrinate a,c diamide; Cob(II)yrinate a,c diamide; Cob(I)yrinate a,c diamide; Adenosyl cobyrinate a,c diamide; Adenosyl cobyrinate hexaamide; Adenosyl cobinamide; Adenosyl cobinamide phosphate; Adenosine-GDP-cobinamide; Bacteriochlorophyll a; Bacteriochlorophyll b; Cobalt-sirohydrochlorin; Cobalt-precorrin 4; Cobalt-precorrin 6; Cobalt-dihydro-precorrin 6; Cobalt-precorrin 8; 15,16-Dihydrobiliverdin; 13(1)-Hydroxy-magnesium-protoporphyrin IX 13-monomethyl ester; 13(1)-Oxo-magnesium-protoporphyrin IX 13-monomethyl ester; Divinylprotochlorophyllide; Divinyl chlorophyllide a; Divinylchlorophyll a; Zn-Bacteriochlorophyll a; L-Threonine O-3-phosphate; Fe2+; Fe3+; Heme A; Heme O; Cobalt-precorrin 5A; Cobalt-precorrin 5B; Cobalt-precorrin 7; 7(1)-Hydroxychlorophyllide a; Chlorophyllide b; Cobalt-factor III; Pheophorbide a; Red chlorophyll catabolite; Pyropheophorbide a; Primary fluorescent chlorophyll catabolite; 7(1)-Hydroxychlorophyll a; 3-Vinylbacteriochlorophyllide a; 3-Hydroxyethylbacteriochlorophyllide a; 3-Hydroxyethylchlorophyllide a; Bacteriochlorophyllide a; Bacteriochlorophyllide b; 8-Ethyl-12-methyl-3-vinylbacteriochlorophyllide d; Bacteriochlorophyllide d; Bacteriochlorophyllide c; Bacteriochlorophyll d; Bacteriochlorophyll c; Ferritin; 5-Oxo-delta-bilirubin; Geranylgeranyl bacteriochlorophyllide a; Fe-coproporphyrin III; 8,12-Diethyl-3-vinylbacteriochlorophyllide d; 12-Ethyl-8-propyl-3-vinylbacteriochlorophyllide d; 12-Ethyl-8-isobutyl-3-vinylbacteriochlorophyllide d; 8-Ethyl-12-methylbacteriochlorophyllide d; 8,12-Diethylbacteriochlorophyllide d; 12-Ethyl-8-propylbacteriochlorophyllide d; 12-Ethyl-8-isobutylbacteriochlorophyllide d; Geranylgeranyl bacteriochlorophyllide b; Nickel-sirohydrochlorin; Nickel-sirohydrochlorin a,c-diamide; 15,17(3)-Seco-F430-17(3)-acid; Bacteriochlorophyllide e; Biliverdin-IX-delta; Biliverdin-IX-beta; 5-Hydroxybenzimidazole; 12,18-Didecarboxysiroheme; Dihydro-heme d1; Heme d1; 5-Methoxybenzimidazole; 5-Methoxy-6-methylbenzimidazole

Modules complete in this genome:
* Heme biosynthesis, plants and bacteria, glutamate => heme (M00121)
* Siroheme biosynthesis, glutamyl-tRNA => siroheme (M00846)

Related pathways:
* Purine metabolism; Alanine, aspartate and glutamate metabolism; Glycine, serine and threonine metabolism; Riboflavin metabolism
